Alanine, aspartate and glutamate metabolism - Geomonas diazotrophica
KEGG pathway gnt00250
Organism: Geomonas diazotrophica (Prokaryotes > Bacteria > Thermodesulfobacteriota > Geomonas)
Projected from a reference pathway through KEGG orthologs, so not all of it need apply to this organism.
Class: Metabolism > Amino acid metabolism

GABA (gamma-Aminobutyrate) shunt (module M00027, partly present):
(1) L-Glutamate => 4-Aminobutanoate. Reaction R00261. No gene is listed for this step.
(2) 4-Aminobutanoate <=> Succinate semialdehyde. 4-Aminobutanoate + 2-Oxoglutarate <=> Succinate semialdehyde + L-Glutamate (R01648, EC 2.6.1.19). Catalysed by 4-aminobutyrate aminotransferase: KP003_04715; 4-aminobutyrate aminotransferase / (S)-3-amino-2-methylpropionate transaminase / 5-aminovalerate transaminase: gabT (KP003_00260).
(3) Succinate semialdehyde => Succinate. Succinate semialdehyde + NAD+ + H2O <=> Succinate + NADH + H+ (R00713, EC 1.2.1.16). Catalysed by succinate-semialdehyde dehydrogenase / glutarate-semialdehyde dehydrogenase: gabD (KP003_13115). Alternatively: Succinate semialdehyde + NADP+ + H2O <=> Succinate + NADPH + H+ (R00714, EC 1.2.1.16, 1.2.1.79). Catalysed by succinate-semialdehyde dehydrogenase / glutarate-semialdehyde dehydrogenase: gabD.

Further reactions:
L-Glutamate <=> Ammonia + 2-Oxoglutarate. L-Glutamate + NAD+ + H2O <=> 2-Oxoglutarate + Ammonia + NADH + H+ (R00243, EC 1.4.1.2, 1.4.1.3). Catalysed by glutamate dehydrogenase (NAD(P)+): KP003_01165; glutamate dehydrogenase: KP003_00215, KP003_06230, KP003_12675.
L-Glutamate <=> Ammonia + 2-Oxoglutarate. L-Glutamate + NADP+ + H2O <=> 2-Oxoglutarate + Ammonia + NADPH + H+ (R00248, EC 1.4.1.13, 1.4.1.3, 1.4.1.4). Catalysed by glutamate dehydrogenase (NAD(P)+): KP003_01165; glutamate dehydrogenase (NADP+): gdhA (KP003_20645); glutamate synthase (NADPH) large chain: gltB (KP003_05915); glutamate synthase (NADPH) small chain: KP003_05910, gltA (KP003_19695).
L-Glutamine + 2-Oxoglutarate => L-Glutamate. 2 L-Glutamate + NADP+ <=> L-Glutamine + 2-Oxoglutarate + NADPH + H+ (R00114, EC 1.4.1.13). Catalysed by glutamate synthase (NADPH) large chain: gltB; glutamate synthase (NADPH) small chain: KP003_05910, gltA.
L-Glutamate => L-Glutamine. ATP + L-Glutamate + Ammonia <=> ADP + Orthophosphate + L-Glutamine (R00253, EC 6.3.1.2). Catalysed by glutamine synthetase: KP003_04955, glnA (KP003_04965).
L-Glutamine => Ammonia + L-Glutamate. L-Glutamine + H2O <=> L-Glutamate + Ammonia (R00256, EC 3.5.1.2, 6.3.5.5). Catalysed by carbamoyl-phosphate synthase large subunit: carB (KP003_10620); carbamoyl-phosphate synthase small subunit: carA (KP003_10630); phosphoribosylformylglycinamidine synthase subunit PurQ / glutaminase: KP003_10030.
L-Glutamine => Carbamoyl phosphate. 2 ATP + L-Glutamine + HCO3- + H2O <=> 2 ADP + Orthophosphate + L-Glutamate + Carbamoyl phosphate (R00575, EC 6.3.5.5). Catalysed by carbamoyl-phosphate synthase large subunit: carB; carbamoyl-phosphate synthase small subunit: carA.
L-Glutamine => D-Glucosamine 6-phosphate. L-Glutamine + D-Fructose 6-phosphate <=> L-Glutamate + D-Glucosamine 6-phosphate (R00768, EC 2.6.1.16). Catalysed by glutamine---fructose-6-phosphate transaminase (isomerizing): glmS (KP003_20710).
L-Glutamine => 5-Phosphoribosylamine. 5-Phosphoribosylamine + Diphosphate + L-Glutamate <=> L-Glutamine + 5-Phospho-alpha-D-ribose 1-diphosphate + H2O (R01072, EC 2.4.2.14). Catalysed by amidophosphoribosyltransferase: purF (KP003_10025).
(S)-1-Pyrroline-5-carboxylate <=> L-Glutamate. (S)-1-Pyrroline-5-carboxylate + NAD+ + 2 H2O <=> L-Glutamate + NADH + H+ (R00707, EC 1.2.1.88). Catalysed by RHH-type transcriptional regulator, proline utilization regulon repressor / proline dehydrogenase / delta 1-pyrroline-5-carboxylate dehydrogenase: pruA (KP003_10470).
(S)-1-Pyrroline-5-carboxylate <=> L-Glutamate. (S)-1-Pyrroline-5-carboxylate + NADP+ + 2 H2O <=> L-Glutamate + NADPH + H+ (R00708, EC 1.2.1.88). Catalysed by RHH-type transcriptional regulator, proline utilization regulon repressor / proline dehydrogenase / delta 1-pyrroline-5-carboxylate dehydrogenase: pruA.
Pyruvate => L-Alanine. L-Alanine + NAD+ + H2O <=> Pyruvate + Ammonia + NADH + H+ (R00396, EC 1.4.1.1). Catalysed by alanine dehydrogenase: ald (KP003_14005).
L-Aspartate <=> Oxaloacetate. L-Aspartate + 2-Oxoglutarate <=> Oxaloacetate + L-Glutamate (R00355, EC 2.6.1.1). Catalysed by aspartate aminotransferase: KP003_03900.
L-Aspartate => Oxaloacetate. L-Aspartate + H2O + Oxygen <=> Oxaloacetate + Ammonia + Hydrogen peroxide (R00357, EC 1.4.3.16). Catalysed by L-aspartate oxidase: nadB (KP003_10750).
L-Aspartate => Fumarate. L-Aspartate <=> Fumarate + Ammonia (R00490, EC 4.3.1.1). Catalysed by aspartate ammonia-lyase: KP003_06190.
L-Aspartate <=> D-Aspartate (R00491, EC 5.1.1.13). Catalysed by aspartate racemase: KP003_13455.
L-Aspartate <=> L-Asparagine. ATP + L-Aspartate + L-Glutamine + H2O <=> AMP + Diphosphate + L-Asparagine + L-Glutamate (R00578, EC 6.3.5.4). Catalysed by asparagine synthase (glutamine-hydrolysing): asnB (KP003_11655), KP003_14850.
L-Aspartate => N6-(1,2-Dicarboxyethyl)-AMP. GTP + IMP + L-Aspartate <=> GDP + Orthophosphate + N6-(1,2-Dicarboxyethyl)-AMP (R01135, EC 6.3.4.4). Catalysed by adenylosuccinate synthase: KP003_01665.
N6-(1,2-Dicarboxyethyl)-AMP => Fumarate. N6-(1,2-Dicarboxyethyl)-AMP <=> Fumarate + AMP (R01083, EC 4.3.2.2). Catalysed by adenylosuccinate lyase: purB (KP003_10045).
L-Aspartate => N-Carbamoyl-L-aspartate. Carbamoyl phosphate + L-Aspartate <=> Orthophosphate + N-Carbamoyl-L-aspartate (R01397, EC 2.1.3.2). Catalysed by aspartate carbamoyltransferase catalytic subunit: KP003_10640.
L-Aspartate => N-(L-Arginino)succinate. ATP + L-Citrulline + L-Aspartate <=> AMP + Diphosphate + N-(L-Arginino)succinate (R01954, EC 6.3.4.5). Catalysed by argininosuccinate synthase: KP003_17520.
N-(L-Arginino)succinate => Fumarate. N-(L-Arginino)succinate <=> Fumarate + L-Arginine (R01086, EC 4.3.2.1). Catalysed by argininosuccinate lyase: argH (KP003_17535).
